Organism: Deinococcus yavapaiensis KR-236. Proteins placed by automatic annotation (unreviewed entries).

Sub-pathway: chorismate from D-erythrose 4-phosphate and phosphoenolpyruvate
Step 3 of 7: 3-dehydroquinate dehydratase (EC 4.2.1.10). Genes: aroQ (DES52_101196, A0A318SNB9)
  3-dehydroquinate = 3-dehydroshikimate + H2O [RHEA:21096]
Step 5 of 7: shikimate kinase (EC 2.7.1.71). Genes: aroK (DES52_101194, A0A318SAF2)
  shikimate + ATP = 3-phosphoshikimate + ADP + H(+) [RHEA:13121]
Step 6 of 7: 3-phosphoshikimate 1-carboxyvinyltransferase (EC 2.5.1.19). Genes: aroA (DES52_105141, A0A318S6I4)
  3-phosphoshikimate + phosphoenolpyruvate = 5-O-(1-carboxyvinyl)-3-phosphoshikimate + phosphate [RHEA:21256]
Step 7 of 7: chorismate synthase (EC 4.2.3.5). Genes: aroC (DES52_101193, A0A318SAK6)
  5-O-(1-carboxyvinyl)-3-phosphoshikimate = chorismate + phosphate [RHEA:21020]

Pathway: chorismate biosynthesis (metabolic intermediate biosynthesis) in Deinococcus yavapaiensis KR-236.
